Protoheme biosynthesis in Sphingobacterium corticibacterium

Class: Porphyrin-containing compound metabolism. Proteins placed by automatic annotation (unreviewed entries).

Sub-pathway: protoheme from protoporphyrin-IX
Step 1 of 1: protoporphyrin ferrochelatase (EC 4.98.1.1); coproporphyrin ferrochelatase (EC 4.99.1.9). Genes: hemH (EWE74_13100, A0A4Q6XRD9)
  heme b + 2 H(+) = protoporphyrin IX + Fe(2+) [RHEA:22584]
  Fe-coproporphyrin III + 2 H(+) = coproporphyrin III + Fe(2+) [RHEA:49572]
